Adenosylcobalamin biosynthesis in Pseudoblastomonas halimionae

Class: Cofactor biosynthesis. Proteins placed by automatic annotation (unreviewed entries).

Sub-pathway: adenosylcobalamin from cob(II)yrinate a,c-diamide
Step 2 of 7: corrinoid adenosyltransferase (EC 2.5.1.17). Genes: GRI68_12825 (A0A6I4U6M1)
  2 cob(II)alamin + reduced [electron-transfer flavoprotein] + 2 ATP = 2 adenosylcob(III)alamin + 2 triphosphate + oxidized [electron-transfer flavoprotein] + 3 H(+) [RHEA:28671]
  2 cob(II)yrinate a,c diamide + reduced [electron-transfer flavoprotein] + 2 ATP = 2 adenosylcob(III)yrinate a,c-diamide + 2 triphosphate + oxidized [electron-transfer flavoprotein] + 3 H(+) [RHEA:11528]
